Organism: Brassica oleracea var. oleracea. Proteins placed by automatic annotation (unreviewed entries).

Sub-pathway: L-glutamate 5-semialdehyde from L-glutamate
Step 2 of 2: glutamate-5-semialdehyde dehydrogenase (EC 1.2.1.41); glutamate 5-kinase (EC 2.7.2.11). Genes: Bo3g034470 (A0A0D3B5X2), Bo4g025890 (A0A0D3BQG1), Bo4g115560 (A0A0D3BXP3), Bo4g188600 (A0A0D3C594), Bo8g090060 (A0A0D3DTF3)
  L-glutamate 5-semialdehyde + phosphate + NADP(+) = L-glutamyl 5-phosphate + NADPH + H(+) [RHEA:19541]
  L-glutamate + ATP = L-glutamyl 5-phosphate + ADP [RHEA:14877]

Sub-pathway: L-glutamate 5-semialdehyde from L-ornithine
Step 1 of 1: ornithine aminotransferase (EC 2.6.1.13). Genes: Bo7g074100 (A0A0D3D9E9), Bo9g063030 (A0A0D3E6T1)
  a 2-oxocarboxylate + L-ornithine = L-glutamate 5-semialdehyde + an L-alpha-amino acid [RHEA:13877]

Sub-pathway: L-proline from L-glutamate 5-semialdehyde
Step 1 of 1: pyrroline-5-carboxylate reductase (EC 1.5.1.2). Genes: Bo3g009940 (A0A0D3B161)
  L-proline + NAD(+) = (S)-1-pyrroline-5-carboxylate + NADH + 2 H(+) [RHEA:14105]
  L-proline + NADP(+) = (S)-1-pyrroline-5-carboxylate + NADPH + 2 H(+) [RHEA:14109]
Step 1 of 1: pyrroline-5-carboxylate reductase (EC 1.5.1.2). Genes: Bo9g165620 (A0A0D3EFG3)
  L-proline + NADP(+) = (S)-1-pyrroline-5-carboxylate + NADPH + 2 H(+) [RHEA:14109]
  L-proline + NAD(+) = (S)-1-pyrroline-5-carboxylate + NADH + 2 H(+) [RHEA:14105]

Pathway: L-proline biosynthesis (amino-acid biosynthesis) in Brassica oleracea var. oleracea.
